Organism: Marchantia polymorpha
Source: MapMan bin assignment (PLAZA 5.0)

Global genome (3):
Mapoly0103s0016, Mapoly0069s0010, Mapoly0054s0064

Transcription-coupled (4):
Mapoly0043s0035, Mapoly0036s0084, Mapoly0004s0129, Mapoly0002s0048

Multi-functional TFIIh complex (12):
Mapoly0138s0006, Mapoly0025s0086, Mapoly0063s0044, Mapoly0059s0089, Mapoly0088s0021, Mapoly0044s0012, Mapoly0047s0044, Mapoly0037s0100, Mapoly0005s0033, Mapoly0001s0195, Mapoly0063s0076, Mapoly0009s0093

XPF-ERCC1 endonuclease complex (2):
Mapoly0007s0092 Mapoly0128s0010

Endonuclease (1):
Mapoly0177s0011

MapMan bin: DNA damage response > nucleotide excision repair (NER)
Identifier: 14.6
Parent bin: DNA damage response
Child terms with annotated genes: DNA damage response > nucleotide excision repair (NER) > global genome nucleotide excision repair (GG-NER) (3); DNA damage response > nucleotide excision repair (NER) > transcription-coupled nucleotide excision repair (TC-NER) (4); DNA damage response > nucleotide excision repair (NER) > multi-functional TFIIh complex (12); DNA damage response > nucleotide excision repair (NER) > XPF-ERCC1 DNA repair endonuclease complex (2); DNA damage response > nucleotide excision repair (NER) > DNA repair endonuclease (XPG) (1)
